Protein neddylation in Kluyveromyces dobzhanskii CBS 2104

Class: Protein modification. Proteins placed by automatic annotation (unreviewed entries).

Other members. Genes: KLDO_g790 (A0A0A8L2N3)
